Gut microbiome atlas model msp_1013: Taurine and hypotaurine metabolism
Organism: unclassified Ruminococcaceae (metagenomic species pangenome msp_1013)
3 reactions.
The model file names no subsystems; reactions are grouped by the subsystem or pathway that their identifiers have in BiGG, VMH, KEGG or MetaCyc, so a group may be only a fragment of its pathway.

reaction | equation | compartment | EC | gene rule | PMID
Acetyl-CoA:orthophosphate acetyltransferase | Phosphate + Acetyl-CoA + H+ <=> CoA + Acetylphosphate | cytosol | 2.3.1.8 | - | -
ATP:acetate phosphotransferase | ADP + Acetylphosphate => ATP + Acetate + H+ | cytosol | 2.7.2.1, 2.7.2.15 | - | -
rxn01758 | H2O + NAD + 3-Sulfinoalanine => NADH + H+ + L-Cysteate | cytosol | - | - | -